DNA replication - Kwoniella dejecticola
KEGG pathway kdj03030
Organism: Kwoniella dejecticola (Eukaryotes > Fungi > Basidiomycetes > Tremellomycetes)
Projected from a reference pathway through KEGG orthologs, so not all of it need apply to this organism.
Class: Genetic Information Processing > Replication and repair

A complex network of interacting proteins and enzymes is required for DNA replication. Generally, DNA replication follows a multistep enzymatic pathway. At the DNA replication fork, a DNA helicase (DnaB or MCM complex) precedes the DNA synthetic machinery and unwinds the duplex parental DNA in cooperation with the SSB or RPA. On the leading strand, replication occurs continuously in a 5 to 3 direction, whereas on the lagging strand, DNA replication occurs discontinuously by synthesis and joining of short Okazaki fragments. In prokaryotes, the leading strand replication apparatus consists of a DNA polymerase (pol III core), a sliding clamp (beta), and a clamp loader (gamma delta complex). The DNA primase (DnaG) is needed to form RNA primers. Normally, during replication of the lagging-strand DNA template, an RNA primer is removed either by an RNase H or by the 5 to 3 exonuclease activity of DNA pol I, and the DNA ligase joins the Okazaki fragments. In eukaryotes, three DNA polymerases (alpha, delta, and epsilon) have been identified. DNA primase forms a permanent complex with DNA polymerase alpha. PCNA and RFC function as a clamp and a clamp loader. FEN 1 and RNase H1 remove the RNA from the Okazaki fragments and DNA ligase I joins the DNA.

## Genes
* I303_103392 (28967114): (RefSeq) uncharacterized protein [K02209; EC 5.6.2.3]
* I303_106403 (28972037): (RefSeq) uncharacterized protein [K02210; EC 5.6.2.3]
* I303_107625 (28971335): (RefSeq) uncharacterized protein [K02212; EC 5.6.2.3]
* I303_101529 (28966038): (RefSeq) uncharacterized protein [K02320; EC 2.7.7.7]
* I303_101017 (28964720): DNA polymerase alpha subunit B [K02321]
* I303_100778 (28964479): (RefSeq) DNA polymerase epsilon catalytic subunit A [K02324; EC 2.7.7.7]
* I303_106807 (28972249): (RefSeq) DNA polymerase epsilon subunit B [K02325; EC 2.7.7.7]
* I303_101351 (28965059): (RefSeq) uncharacterized protein [K02326; EC 2.7.7.7]
* I303_100632 (28964334): (RefSeq) uncharacterized protein [K02327; EC 2.7.7.7]
* I303_103959 (28967676): DNA polymerase delta subunit 2 [K02328]
* I303_106259 (28969977): (RefSeq) uncharacterized protein [K02540; EC 5.6.2.3]
* I303_104152 (28968569): (RefSeq) uncharacterized protein [K02541; EC 5.6.2.3]
* I303_103480 (28967201): (RefSeq) uncharacterized protein [K02542; EC 5.6.2.3]
* I303_108380 (28970992): (RefSeq) uncharacterized protein [K02684; EC 2.7.7.102]
* I303_102131 (28965427): DNA primase large subunit [K02685]
* I303_103231 (28966953): DNA polymerase delta subunit 3 [K03504]
* I303_102566 (28966279): DNA polymerase delta subunit 4 [K03505]
* I303_107415 (28970518): (RefSeq) uncharacterized protein [K03506; EC 2.7.7.7]
* I303_101773 (28965790): flap endonuclease-1 [K04799; EC 3.1.-.-]
* I303_107640 (28971350): proliferating cell nuclear antigen [K04802]
* I303_105064 (28969189): replication factor A1 [K07466]
* I303_103689 (28967404): replication factor A3 [K10740]
* I303_105857 (28969577): (RefSeq) uncharacterized protein [K10742; EC 5.6.2.3, 3.1.-.-]
* I303_107141 (28970241): (RefSeq) ribonuclease HII [K10743; EC 3.1.26.4]
* I303_107177 (28970278): (RefSeq) uncharacterized protein [K10747; EC 6.5.1.1, 6.5.1.6, 6.5.1.7]
* I303_100782 (28964483): replication factor C subunit 1 [K10754]
* I303_103008 (28966726): replication factor C subunit 2/4 [K10755]
* I303_105988 (28969707): replication factor C subunit 2/4 [K10755]
* I303_103531 (28967254): replication factor C subunit 3/5 [K10756]
* I303_105580 (28968676): replication factor C subunit 3/5 [K10756]
